Cell cycle > interphase > DNA replication > preinitiation > MCM replicative DNA helicase complex > MCM7 component
Galdieria sulphuraria, MapMan bin assignment (Mercator4 X4, Ensembl Plants 39)

Identifier: 13.2.2.1.2.6
Parent bin: Cell cycle > interphase > DNA replication > preinitiation > MCM replicative DNA helicase complex

Genes assigned to this bin (1):
- Gasu_02880 (minichromosome maintenance family (MCM))
